GMP biosynthesis in Roseinatronobacter ekhonensis

Class: Purine metabolism. Proteins placed by automatic annotation (unreviewed entries).

Sub-pathway: GMP from XMP (L-Gln route)
Step 1 of 1: GMP synthase (glutamine-hydrolyzing) (EC 6.3.5.2). Genes: guaA_3 (ROE7235_02889, A0A3B0MB76)
  XMP + L-glutamine + ATP + H2O = GMP + L-glutamate + AMP + diphosphate + 2 H(+) [RHEA:11680]
